AGORA2 Mycoplasma hominis ATCC 27545: Folate metabolism
Organism: Mycoplasma hominis ATCC 27545
6 reactions and 2 genes.
Reactions are grouped by the subsystem they have in other AGORA2 strains.

1. 5-Formyltetrahydrofolate:L-glutamate N-formiminotransferase
   5-formyltetrahydrofolate(2-) + L-glutamate ⇌ proton + N-Formyl-L-glutamate + 5,6,7,8-Tetrahydrofolate  (cytoplasm)
   Genes: fmt or fmt

2. Glutamate formiminotransferase (EC 2.1.2.5) @ Glutamate formyltransferase
   5-Formiminotetrahydrofolate + L-glutamate ⇌ N-Formimidoyl-L-glutamate + proton + 5,6,7,8-Tetrahydrofolate  (cytoplasm)
   Genes: fmt or fmt

3. Glycine Cleavage System, EC 2.1.2.10
   Glycine + Nicotinamide adenine dinucleotide + 5,6,7,8-Tetrahydrofolate → Carbon dioxide + 5,10-Methylenetetrahydrofolate + Nicotinamide adenine dinucleotide - reduced + Ammonium  (cytoplasm)

4. Methylenetetrahydrofolate Dehydrogenase (NADP), EC 1.5.1.5
   5,10-Methylenetetrahydrofolate + Nicotinamide adenine dinucleotide phosphate ⇌ 5,10-Methenyltetrahydrofolate + Nicotinamide adenine dinucleotide phosphate - reduced  (cytoplasm)
   Genes: MLBD4_RS01060 and MLBD4_RS01060

5. Methenyltetrahydrofolate Cyclohydrolase, EC 3.5.4.9
   Water + 5,10-Methenyltetrahydrofolate ⇌ 10-Formyltetrahydrofolate + proton  (cytoplasm)
   Genes: MLBD4_RS01060 and MLBD4_RS01060

6. tetrahydrofolate NADP oxidoreductase, reversed, EC 1.5.1.3
   Folate + proton + 2 Nicotinamide adenine dinucleotide phosphate - reduced → 2 Nicotinamide adenine dinucleotide phosphate + 5,6,7,8-Tetrahydrofolate  (cytoplasm)

Genes: fmt, MLBD4_RS01060